Target: MASP1
Organism: Homo sapiens
Evidence: text mining, prediction, high-throughput screens or automatic expansion of pathway diagrams; not curated as such by hand
Identifier: P48740
Protein name: Mannan-binding lectin serine protease 1

Text-mined or predicted regulation:
- Transcription factors without a cited paper, each regulates transcription of MASP1: BACH1, MAFG, ZNF584 [ReMap, DoRothEA confidence D]; CEBPA, CTCF, EGR1, FOXA1, GATA2, STAT1 [PAZAR, DoRothEA confidence D]; HNF4A [JASPAR, PAZAR, DoRothEA confidence C]; MITF [ARACNe-GTEx, PAZAR, DoRothEA confidence D]